Staphylococcus argenteus RIVM_M046968

Carbohydrate-active enzymes of this genome, by CAZy family (locus or protein name [GenBank protein]).
Taxonomy ID: 985002
Lineage: cellular organisms; Bacteria; Bacillati; Bacillota; Bacilli; Caryophanales; Staphylococcaceae; Staphylococcus
Glycoside Hydrolases (GH) in 13 proteins; GlycosylTransferases (GT) in 21 proteins; Polysaccharide Lyases (PL) in 1 proteins; Carbohydrate Esterases (CE) in 2 proteins; Carbohydrate-Binding Modules (CBM) in 5 proteins

GH1 (2): LK342_01150 [URL18509.1]; LK342_10615 (LacG) [URL17810.1]
GH13 (2): LK342_02165 (TreC) [URL18691.1]; LK342_07050 [URL17200.1]
GH32 (1): LK342_09800 [URL17667.1]
GH73 (4): LK342_11200 [URL17921.1]; LK342_12900 [URL18234.1]; LK342_04805 [URL19169.1]; LK342_08390 [URL17452.1]
GH170 (1): LK342_00800 [URL18441.1]
GHnc (3): LK342_10115 (SceD) [URL17722.1]; LK342_12470 (IsaA) [URL18157.1]; LK342_00350 [URL18360.1]
GT2 (4): LK342_13030 (PgaC) [URL18258.1]; LK342_03495 [URL18923.1]; LK342_03175 [URL18860.1]; LK342_01115 (TarS) [URL18502.1]
GT4 (7): LK342_04715 [URL19154.1]; LK342_00490 [URL18387.1]; LK342_06820 (BshA) [URL17157.1]; LK342_02725 [URL18778.1]; LK342_12920 (GtfA) [URL18238.1]; LK342_02720 [URL18777.1]; LK342_00645 [URL18414.1]
GT8 (1): LK342_12915 (GtfB) [URL18237.1]
GT26 (1): LK342_03155 [URL18856.1]
GT28 (2): LK342_04610 [URL19136.1]; LK342_06625 [URL17121.1]
GT51 (3): LK342_09080 (SgtB) [URL17537.1]; LK342_08165 [URL17409.1]; LK342_06780 [URL17149.1]
GT119 (2): LK342_10060 [URL17711.1]; LK342_05100 (FtsW) [URL19227.1]
GTnc (1): LK342_00625 [URL18410.1]
PL8 (1): LK342_10680 [URL17823.1]
CE4 (1): LK342_13040 (IcaB) [URL18260.1]
CE9 (1): LK342_03480 (NagA) [URL18920.1]
CBM50 (3): LK342_03755 [URL18974.1]; LK342_00395 (SpA) [URL18368.1]; LK342_06930 (EbpS) [URL17178.1]
CBM50+CBM50 (1): LK342_03300 [URL18885.1]
CBM50+CBM50+CBM50 (1): LK342_02110 (AaA) [URL18681.1]